Pathway: Tyrosine metabolism - Aminipila butyrica
KEGG pathway abut00350
Organism: Aminipila butyrica (Prokaryotes > Bacteria > Clostridia > Aminipila)
Projected from a reference pathway through KEGG orthologs, so not all of it need apply to this organism.
Class: Metabolism > Amino acid metabolism

Reactions
- L-Tyrosine <=> 3-(4-Hydroxyphenyl)pyruvate. L-Tyrosine + 2-Oxoglutarate <=> 3-(4-Hydroxyphenyl)pyruvate + L-Glutamate (R00734, EC 2.6.1.1, 2.6.1.9). Catalysed by aspartate aminotransferase: Ami103574_08760; histidinol-phosphate aminotransferase: Ami103574_01780, Ami103574_12275; aspartate aminotransferase: Ami103574_06230.
